RNA processing > pre-mRNA splicing > U2-type-intron-specific major spliceosome > U2 small nuclear ribonucleoprotein particle (snRNP)
Allium sativum, MapMan bin assignment (PLAZA 5.0)

Identifier: 16.2.1.2
Parent bin: RNA processing > pre-mRNA splicing > U2-type-intron-specific major spliceosome
Child terms with annotated genes: RNA processing > pre-mRNA splicing > U2-type-intron-specific major spliceosome > U2 small nuclear ribonucleoprotein particle (snRNP) > protein factor (U2A) (1); RNA processing > pre-mRNA splicing > U2-type-intron-specific major spliceosome > U2 small nuclear ribonucleoprotein particle (snRNP) > snRNP-associated protein (SR140) (2); RNA processing > pre-mRNA splicing > U2-type-intron-specific major spliceosome > U2 small nuclear ribonucleoprotein particle (snRNP) > U2AF pre-RNA splicing auxiliary factor heterodimer (8); RNA processing > pre-mRNA splicing > U2-type-intron-specific major spliceosome > U2 small nuclear ribonucleoprotein particle (snRNP) > protein factor (U2B) (2); RNA processing > pre-mRNA splicing > U2-type-intron-specific major spliceosome > U2 small nuclear ribonucleoprotein particle (snRNP) > splicing factor 3A complex (8); RNA processing > pre-mRNA splicing > U2-type-intron-specific major spliceosome > U2 small nuclear ribonucleoprotein particle (snRNP) > splicing factor 3B complex (12); RNA processing > pre-mRNA splicing > U2-type-intron-specific major spliceosome > U2 small nuclear ribonucleoprotein particle (snRNP) > pre-mRNA splicing factor (PHF5) (2); RNA processing > pre-mRNA splicing > U2-type-intron-specific major spliceosome > U2 small nuclear ribonucleoprotein particle (snRNP) > pre-mRNA splicing factor (SPF30) (5); RNA processing > pre-mRNA splicing > U2-type-intron-specific major spliceosome > U2 small nuclear ribonucleoprotein particle (snRNP) > pre-mRNA splicing factor (SPF31) (2); RNA processing > pre-mRNA splicing > U2-type-intron-specific major spliceosome > U2 small nuclear ribonucleoprotein particle (snRNP) > pre-mRNA splicing factor (SFPS/DRT111) (1); RNA processing > pre-mRNA splicing > U2-type-intron-specific major spliceosome > U2 small nuclear ribonucleoprotein particle (snRNP) > pre-mRNA splicing factor (SF1) (2)

RNA processing > pre-mRNA splicing > U2-type-intron-specific major spliceosome > U2 small nuclear ribonucleoprotein particle (snRNP) > protein factor (U2A) (1):
Asa2G06732

RNA processing > pre-mRNA splicing > U2-type-intron-specific major spliceosome > U2 small nuclear ribonucleoprotein particle (snRNP) > snRNP-associated protein (SR140) (2):
Asa3G04061, Asa4G04260

RNA processing > pre-mRNA splicing > U2-type-intron-specific major spliceosome > U2 small nuclear ribonucleoprotein particle (snRNP) > U2AF pre-RNA splicing auxiliary factor heterodimer (8):
Asa0G04840 Asa2G01738 Asa3G03995 Asa4G03686 Asa5G02306 Asa5G04777 Asa7G06891 Asa8G06274

RNA processing > pre-mRNA splicing > U2-type-intron-specific major spliceosome > U2 small nuclear ribonucleoprotein particle (snRNP) > protein factor (U2B) (2):
- Asa0G01109
- Asa2G00111

RNA processing > pre-mRNA splicing > U2-type-intron-specific major spliceosome > U2 small nuclear ribonucleoprotein particle (snRNP) > splicing factor 3A complex (8):
- Asa4G01239
- Asa0G05356
- Asa8G05048
- Asa3G04089
- Asa4G01803
- Asa5G04014
- Asa7G02401
- Asa4G06131

RNA processing > pre-mRNA splicing > U2-type-intron-specific major spliceosome > U2 small nuclear ribonucleoprotein particle (snRNP) > splicing factor 3B complex (12):
- Asa2G04178
- Asa8G02570
- Asa2G04724
- Asa7G07198
- Asa3G02732
- Asa8G05002
- Asa5G03758
- Asa0G00043
- Asa7G01907
- Asa0G01539
- Asa8G02533
- Asa8G05001

RNA processing > pre-mRNA splicing > U2-type-intron-specific major spliceosome > U2 small nuclear ribonucleoprotein particle (snRNP) > pre-mRNA splicing factor (PHF5) (2):
- Asa7G00034
- Asa8G03715

RNA processing > pre-mRNA splicing > U2-type-intron-specific major spliceosome > U2 small nuclear ribonucleoprotein particle (snRNP) > pre-mRNA splicing factor (SPF30) (5):
Asa0G05139, Asa2G00779, Asa2G00782, Asa5G01167, Asa6G03679

RNA processing > pre-mRNA splicing > U2-type-intron-specific major spliceosome > U2 small nuclear ribonucleoprotein particle (snRNP) > pre-mRNA splicing factor (SPF31) (2):
Asa3G00911, Asa8G00081

RNA processing > pre-mRNA splicing > U2-type-intron-specific major spliceosome > U2 small nuclear ribonucleoprotein particle (snRNP) > pre-mRNA splicing factor (SFPS/DRT111) (1):
- Asa4G04857

RNA processing > pre-mRNA splicing > U2-type-intron-specific major spliceosome > U2 small nuclear ribonucleoprotein particle (snRNP) > pre-mRNA splicing factor (SF1) (2):
Asa8G03805, Asa6G01422
